Aminobenzoate degradation - Exiguobacterium mexicanum
KEGG pathway emex00627
Organism: Exiguobacterium mexicanum (Prokaryotes > Bacteria > Bacilli > Exiguobacterium)
Derived from the reference map by orthology, which does not show that the pathway is active here.
Only part of this genome's gene assignments is listed here.
Class: Metabolism > Xenobiotics biodegradation and metabolism

Reactions:
Benzoyl phosphate => Benzoate. Benzoyl phosphate + H2O <=> Benzoate + Orthophosphate (R01421, EC 3.6.1.7). Catalysed by acylphosphatase: ACNOIU_04780.
